# Xanthomonas campestris pv. campestris 0474

Carbohydrate-active enzymes of this genome, by CAZy family (locus or protein name [GenBank protein]).
Taxonomy ID: 340
Lineage: cellular organisms; Bacteria; Pseudomonadati; Pseudomonadota; Gammaproteobacteria; Lysobacterales; Lysobacteraceae; Xanthomonas; Xanthomonas campestris
Glycoside Hydrolases (GH) in 103 proteins; GlycosylTransferases (GT) in 52 proteins; Polysaccharide Lyases (PL) in 5 proteins; Carbohydrate Esterases (CE) in 9 proteins; Carbohydrate-Binding Modules (CBM) in 15 proteins

GH1
  JH298_18615 [WDJ72222.1]
GH2
  JH298_20780 [WDJ74857.1]
  JH298_05045 [WDJ73591.1]
  JH298_06350 [WDJ73819.1]
  JH298_14565 [WDJ71517.1]
GH3
  JH298_13800 [WDJ74755.1]
  JH298_11950 [WDJ71061.1]
  JH298_19205 [WDJ72330.1]
  JH298_14430 (NagZ) [WDJ71491.1]
  JH298_14595 (fragment) [WDJ71522.1]
  JH298_15450 [WDJ71671.1]
  JH298_06345 [WDJ73818.1]
  JH298_20720 [WDJ74855.1]
GH5
  JH298_11935 [WDJ71058.1]
  JH298_00150 [WDJ72745.1]
  JH298_00140 [WDJ74559.1]
  JH298_00145 [WDJ72744.1]
GH5+CBM2
  JH298_03310 [WDJ73285.1]
GH5+CBM63
  JH298_03230 [WDJ73275.1]
GH6
  JH298_03235 [WDJ74605.1]
  JH298_05055 (fragment) [WDJ73593.1]
GH9
  JH298_08910 [WDJ74268.1]
GH10
  JH298_20775 [WDJ72602.1]
  JH298_20790 [WDJ72604.1]
GH12
  JH298_03990 [WDJ73407.1]
  JH298_03995 [WDJ73408.1]
GH13
  JH298_04090 [WDJ74620.1]
  JH298_17205 [WDJ74800.1]
  JH298_00700 [WDJ72838.1]
  JH298_08505 [WDJ74200.1]
  JH298_08465 [WDJ74194.1]
  JH298_02135 (TreY) [WDJ73090.1]
  JH298_00705 (TreS) [WDJ72839.1]
GH15
  JH298_05620 [WDJ73693.1]
  JH298_20140 [WDJ72492.1]
  JH298_15510 [WDJ71683.1]
GH16
  JH298_14905 [WDJ71575.1]
GH18
  JH298_06360 [WDJ73821.1]
GH20
  JH298_06355 [WDJ73820.1]
GH23
  JH298_15990 [WDJ71761.1]
  JH298_03860 [WDJ73384.1]
  JH298_21700 (fragment) [WDJ74907.1]
  JH298_09230 [WDJ74327.1]
GH23+CBM50
  JH298_08040 [WDJ74118.1]
GH28
  JH298_09530 [WDJ74385.1]
  JH298_03595 [WDJ73337.1]
GH29
  JH298_14590 [WDJ71521.1]
  JH298_06365 [WDJ73822.1]
GH30
  JH298_15515 [WDJ71684.1]
  JH298_16630 [WDJ71869.1]
GH31
  JH298_12045 [WDJ71076.1]
GH33
  JH298_06245 [WDJ73804.1]
GH35
  JH298_06330 [WDJ73816.1]
  JH298_12055 [WDJ71077.1]
  JH298_08815 [WDJ74251.1]
GH37
  JH298_03265 (TreA) [WDJ73278.1]
GH39
  JH298_20050 [WDJ72474.1]
GH43
  JH298_20810 [WDJ72607.1]
  JH298_08845 [WDJ74688.1]
GH43+CBM91
  JH298_00790 [WDJ72852.1]
  JH298_20715 [WDJ74854.1]
  JH298_14960 [WDJ71585.1]
  JH298_20510 [WDJ72557.1]
GH51
  JH298_14890 [WDJ71572.1]
GH53
  JH298_02970 [WDJ73231.1]
  JH298_14560 [WDJ71516.1]
GH67
  JH298_20700 [WDJ74853.1]
GH73
  JH298_11115 (FlgJ) [WDJ70911.1]
GH74
  JH298_12065 [WDJ71079.1]
GH77
  JH298_02130 [WDJ73089.1]
GH84
  JH298_10690 [WDJ70836.1]
GH92
  JH298_06335 [WDJ73817.1]
  JH298_04170 [WDJ73436.1]
  JH298_15495 [WDJ71680.1]
  JH298_21380 [WDJ72700.1]
GH94
  JH298_20575 [WDJ74851.1]
GH95
  JH298_12040 [WDJ71075.1]
GH97
  JH298_08490 [WDJ74198.1]
  JH298_05040 [WDJ73590.1]
GH103
  JH298_21030 [WDJ72638.1]
  JH298_03600 (MltB) [WDJ73338.1]
GH113
  JH298_17555 [WDJ72029.1]
GH121
  JH298_08840 [WDJ74256.1]
GH125
  JH298_06340 [WDJ74655.1]
GH144
  JH298_09850 [WDJ74442.1]
GH146
  JH298_08865 [WDJ74260.1]
GH158
  JH298_17255 [WDJ71979.1]
GH186
  JH298_20960 [WDJ72632.1]
GHnc
  JH298_14640 [WDJ74769.1]
  JH298_21805 [WDJ74927.1]
  JH298_02335 [WDJ73125.1]
  JH298_08435 [WDJ74189.1]
  JH298_18070 [WDJ72122.1]
  JH298_22070 [WDJ74977.1]
  JH298_15790 (MltG) [WDJ71726.1]
  JH298_03605 [WDJ73339.1]
GT1
  JH298_19465 [WDJ72373.1]
  JH298_08655 [WDJ74226.1]
GT2
  JH298_18465 [WDJ72193.1]
  JH298_17575 [WDJ72032.1]
  JH298_20170 [WDJ72498.1]
  JH298_18845 [WDJ72260.1]
  JH298_15850 (fragment) [WDJ71736.1]
  JH298_06495 [WDJ73847.1]
  JH298_03340 (MdoH) [WDJ73291.1]
  JH298_15855 (fragment) [WDJ71737.1]
  JH298_17565 [WDJ72030.1]
  JH298_12460 [WDJ71150.1]
  JH298_17880 [WDJ72089.1]
  JH298_08645 [WDJ74224.1]
  JH298_19405 [WDJ72364.1]
GT2+GT2
  JH298_11195 [WDJ70926.1]
GT2+GTnc
  JH298_06120 [WDJ73782.1]
GT4
  JH298_18605 [WDJ72220.1]
  JH298_08590 [WDJ74213.1]
  JH298_16110 [WDJ71775.1]
  JH298_17940 [WDJ72099.1]
  JH298_04180 [WDJ73438.1]
  JH298_12430 [WDJ74733.1]
  JH298_12425 [WDJ71144.1]
  JH298_17920 [WDJ72096.1]
GT5
  JH298_02115 (GlgA) [WDJ73086.1]
GT9
  JH298_15950 [WDJ71754.1]
GT19
  JH298_14015 (LpxB) [WDJ71417.1]
GT20
  JH298_05615 (OtsA) [WDJ73692.1]
  JH298_05855 (GgpS) [WDJ73738.1]
GT25
  JH298_01045 [WDJ72901.1]
GT26
  JH298_08615 [WDJ74218.1]
GT28
  JH298_17330 (MurG) [WDJ71992.1]
GT30
  JH298_04195 (WaaA) [WDJ73441.1]
GT32
  JH298_08935 [WDJ74273.1]
GT41
  JH298_16585 [WDJ71860.1]
GT51
  JH298_04695 [WDJ73527.1]
  JH298_15670 (PbpC) [WDJ74783.1]
  JH298_06490 (MtgA) [WDJ73846.1]
  JH298_06125 (MrcB) [WDJ73783.1]
GT70
  JH298_08605 [WDJ74216.1]
GT84+GH189+GH94
  JH298_10540 [WDJ74556.1]
GT94
  JH298_08595 [WDJ74214.1]
GT119
  JH298_17335 (FtsW) [WDJ71993.1]
  JH298_03570 (RodA) [WDJ73333.1]
GT121
  JH298_18850 [WDJ72261.1]
  JH298_04185 [WDJ73439.1]
GTnc
  JH298_12615 [WDJ71180.1]
  JH298_03925 [WDJ73395.1]
  JH298_17600 [WDJ72037.1]
  JH298_03140 [WDJ73259.1]
PL1
  JH298_17735 [WDJ72061.1]
  JH298_17740 [WDJ72062.1]
  JH298_06750 [WDJ73890.1]
PL3
  JH298_14750 [WDJ71546.1]
PL10
  JH298_00610 (PelA) [WDJ72824.1]
CE4
  JH298_01465 (PuuE) [WDJ72975.1]
CE8
  JH298_09535 [WDJ74386.1]
  JH298_00605 [WDJ72823.1]
CE9
  JH298_03840 (NagA) [WDJ73382.1]
CE11
  JH298_17300 [WDJ71986.1]
CE12
  JH298_00755 [WDJ74569.1]
  JH298_00815 [WDJ72857.1]
CE20
  JH298_20705 [WDJ72592.1]
  JH298_12060 [WDJ71078.1]
CBM48+GH13
  JH298_02145 (GlgX) [WDJ73092.1]
  JH298_02125 (TreZ) [WDJ73088.1]
  JH298_05470 (GlgX) [WDJ73666.1]
  JH298_02120 [WDJ73087.1]
  JH298_00710 (GlgB) [WDJ72840.1]
CBM50
  JH298_18875 [WDJ72266.1]
  JH298_12275 [WDJ71115.1]
  JH298_19055 [WDJ72301.1]